One subsystem of 10090 (GEMsforTrophicLevels), a genome-scale metabolic model of Mus musculus: 35 reactions and 24 genes.

- LacCer pool + UDP-N-acetyl-D-galactosamine => GA2 + H+ + UDP in the cytosol. (N-Acetylneuraminyl)-Galactosylglucosylceramide N-Acetylgalactosaminyltransferase (EC 2.4.1.92), encoded by B4galnt1.
- GA2 + UDP-galactose => GA1 + H+ + UDP in the cytosol. Ganglioside Galactosyltransferase (EC 2.4.1.62), encoded by B3galt4.
- CMP-N-acetylneuraminate + GA1 => CMP + GM1b + H+ in the cytosol. Beta-Galactoside Alpha-2, 3-Sialyltransferase (EC 2.4.99.4), encoded by St3gal1 or St3gal2 or St3gal4.
- CMP-N-acetylneuraminate + GM1b => CMP + GD1c + H+ in the cytosol. HMR 0822 (EC 2.4.99.-), encoded by St8sia5.
- CMP-N-acetylneuraminate + GM1b => CMP + GD1a + H+ in the cytosol. HMR 0823 (EC 2.4.99.-, 2.4.99.7), encoded by St6galnac5 or St6galnac3 or St6galnac4.
- GD1a + H2O => GM1 + N-acetylneuraminate in the cytosol. HMR_0838 (EC 3.2.1.18), encoded by Neu1 or Neu4 or Neu3 or Neu2.
- GM1 + H2O => galactose + GM2 in the cytosol. Beta-Galactosidase (EC 3.2.1.23), encoded by Glb1l and Lct and Glb1 and Tmppe.
- GM2 + H2O => GM3 + N-acetylgalactosamine in the cytosol. Beta-N-Acetylhexosaminidase (EC 3.2.1.52), encoded by Hexb or Hexa or Hexd.
- GM3 + H2O => LacCer pool + N-acetylneuraminate in the cytosol. Exo-Alpha-Sialidase (EC 3.2.1.18), encoded by Neu1 or Neu4 or Neu3 or Neu2.
- CMP-N-acetylneuraminate + LacCer pool => CMP + GM3 + H+ in the cytosol. Lactosylceramide Alpha-2, 3-Sialyltransferase (EC 2.4.99.9), encoded by St3gal5.
- GM3 + UDP-N-acetyl-D-galactosamine => GM2 + H+ + UDP in the cytosol. (N-Acetylneuraminyl)-Galactosylglucosylceramide N-Acetylgalactosaminyltransferase (EC 2.4.1.92), encoded by B4galnt1.
- GM2 + UDP-galactose => GM1 + H+ + UDP in the cytosol. Ganglioside Galactosyltransferase (EC 2.4.1.62), encoded by B3galt4.
- CMP-N-acetylneuraminate + GM1 => CMP + GD1a + H+ in the cytosol. Beta-Galactoside Alpha-2, 3-Sialyltransferase (EC 2.4.99.4), encoded by St3gal1 or St3gal2 or St3gal4.
- CMP-N-acetylneuraminate + GD1a => CMP + GT1a + H+ in the cytosol. HMR 0839 (EC 2.4.99.-), encoded by St8sia5.
- CMP-N-acetylneuraminate + GT1a => CMP + GQ1b + H+ in the cytosol. Alpha-N-Acetylneuraminate Alpha-2, 8-Sialyltransferase (EC 2.4.99.8), encoded by St8sia1.
- GQ1b + H2O => GT1b + N-acetylneuraminate in the cytosol. Exo-Alpha-Sialidase (EC 3.2.1.18), encoded by Neu1 or Neu4 or Neu3 or Neu2.
- GT1b + H2O => GD1b + N-acetylneuraminate in the cytosol. HMR_0845 (EC 3.2.1.18), encoded by Neu1 or Neu4 or Neu3 or Neu2.
- CMP-N-acetylneuraminate + GD1b => CMP + GT1b + H+ in the cytosol. Beta-Galactoside Alpha-2, 3-Sialyltransferase (EC 2.4.99.4), encoded by St3gal1 or St3gal2 or St3gal4.
- CMP-N-acetylneuraminate + GT1b => CMP + GQ1b + H+ in the cytosol. HMR 0846 (EC 2.4.99.-), encoded by St8sia5.
- CMP-N-acetylneuraminate + GD1a => CMP + GT1b + H+ in the cytosol. Alpha-N-Acetylneuraminate Alpha-2, 8-Sialyltransferase (EC 2.4.99.8), encoded by St8sia1.
- CMP-N-acetylneuraminate + GM1 => CMP + GD1b + H+ in the cytosol. Alpha-N-Acetylneuraminate Alpha-2, 8-Sialyltransferase (EC 2.4.99.8), encoded by St8sia1.
- GM2 + H2O => GA2 + N-acetylneuraminate in the cytosol. HMR_0850 (EC 3.2.1.18), encoded by Neu1 or Neu4 or Neu3 or Neu2.
- GA2 + H2O => LacCer pool + N-acetylgalactosamine in the cytosol. Beta-N-Acetylhexosaminidase (EC 3.2.1.52), encoded by Hexb or Hexa or Hexd.
- LacCer pool + PAPS <=> lactosylceramide sulfate + PAP in the cytosol. HMR_0928 (EC 2.8.2.11), encoded by Gal3st1. PMID 1330860.
- CMP-N-acetylneuraminate + GA2 => CMP + GM2 + H+ in the cytosol. Lactosylceramide Alpha-2, 3-Sialyltransferase (EC 2.4.99.9), encoded by St3gal5 or St6galnac2.
- CMP-N-acetylneuraminate + GM2 => CMP + GD2 + H+ in the cytosol. Alpha-N-Acetylneuraminate Alpha-2, 8-Sialyltransferase (EC 2.4.99.8), encoded by St8sia1.
- GD2 + UDP-galactose => GD1b + H+ + UDP in the cytosol. Ganglioside Galactosyltransferase (EC 2.4.1.62), encoded by B3galt4.
- CMP-N-acetylneuraminate + GM3 => CMP + GD3 + H+ in the cytosol. Alpha-N-Acetylneuraminate Alpha-2, 8-Sialyltransferase (EC 2.4.99.8), encoded by St8sia1.
- GD3 + UDP-N-acetyl-D-galactosamine => GD2 + H+ + UDP in the cytosol. (N-Acetylneuraminyl)-Galactosylglucosylceramide N-Acetylgalactosaminyltransferase (EC 2.4.1.92), encoded by B4galnt1.
- CMP-N-acetylneuraminate + GD3 => CMP + GT3 + H+ in the cytosol. Alpha-N-Acetylneuraminate Alpha-2, 8-Sialyltransferase (EC 2.4.99.8, 2.4.99.-), encoded by St8sia5 or St8sia1.
- GT3 + UDP-N-acetyl-D-galactosamine => GT2 + H+ + UDP in the cytosol. HMR_0856 (EC 2.4.1.92), encoded by B4galnt1.
- GT2 + UDP-galactose => GT1c + H+ + UDP in the cytosol. HMR_0857 (EC 2.4.1.62), encoded by B3galt4.
- CMP-N-acetylneuraminate + GT1c => CMP + GQ1c + H+ in the cytosol. HMR_0858, encoded by St6galnac2.
- GA1 + H2O => GA2 + galactose in the cytosol. Beta-Galactosidase (EC 3.2.1.23), encoded by Glb1l and Lct and Glb1 and Tmppe.
- CMP-N-acetylneuraminate + GA1 => CMP + GM1 + H+ in the cytosol. Lactosylceramide Alpha-2, 3-Sialyltransferase (EC 2.4.99.9), encoded by St3gal5.

Genes: B4galnt1, B3galt4, St3gal1, St3gal2, St3gal4, Glb1l, Lct, Glb1, Tmppe, St3gal5, Hexb, Hexa, Hexd, St8sia5, St6galnac5, St6galnac3, St6galnac4, Neu1, Neu4, Neu3, Neu2, St8sia1, St6galnac2, Gal3st1

Subsystem: Glycosphingolipid biosynthesis-ganglio series